CGB2: predicted functional interactions
Reactome functional interaction network. Organism: Homo sapiens.

- CGB2 has a predicted functional interaction (classifier score) with CGB1 (0.88).